Starch and sucrose metabolism - Bacillus vallismortis
KEGG pathway bvm00500
Organism: Bacillus vallismortis (Prokaryotes > Bacteria > Bacilli > Bacillus)
Derived from the reference map by orthology, which does not show that the pathway is active here.
Class: Metabolism > Carbohydrate metabolism

Reactions
D-Glucose 1-phosphate => UDP-glucose. UTP + D-Glucose 1-phosphate <=> Diphosphate + UDP-glucose (R00289, EC 2.7.7.9). Catalysed by UTP--glucose-1-phosphate uridylyltransferase: B9C48_16840.
D-Glucose 1-phosphate <=> D-Glucose 6-phosphate (R08639, EC 5.4.2.2). Catalysed by phosphoglucomutase: B9C48_04770.
D-Glucose 1-phosphate => CDP-glucose. CTP + D-Glucose 1-phosphate <=> Diphosphate + CDP-glucose (R00956, EC 2.7.7.33). Catalysed by glucose-1-phosphate cytidylyltransferase: B9C48_03705.
D-Glucose => D-Glucose 6-phosphate. ATP + D-Glucose <=> ADP + D-Glucose 6-phosphate (R00299, EC 2.7.1.2). Catalysed by glucokinase: B9C48_11785.
beta-D-Glucose 1-phosphate <=> D-Glucose 6-phosphate (R11310, EC 5.4.2.6). Catalysed by beta-phosphoglucomutase: B9C48_16310.
D-Glucose 6-phosphate <=> D-Fructose 6-phosphate (R00771, EC 5.3.1.9). Catalysed by glucose-6-phosphate isomerase: B9C48_14515.
alpha,alpha'-Trehalose 6-phosphate => D-Glucose + D-Glucose 6-phosphate. H2O + alpha,alpha'-Trehalose 6-phosphate <=> D-Glucose + D-Glucose 6-phosphate (R00837, EC 3.2.1.122, 3.2.1.93). Catalysed by trehalose-6-phosphate hydrolase: B9C48_03925; maltose-6'-phosphate glucosidase: B9C48_04135.
alpha,alpha-Trehalose => alpha,alpha'-Trehalose 6-phosphate. alpha,alpha-Trehalose + Protein N(pi)-phospho-L-histidine <=> alpha,alpha'-Trehalose 6-phosphate + Protein histidine (R02780, EC 2.7.1.201). Catalysed by sugar PTS system EIIA component: B9C48_10365; trehalose PTS system EIIBC or EIIBCA component: B9C48_03920.
Cellobiose => 6-Phospho-beta-D-glucosyl-(1,4)-D-glucose. Protein N(pi)-phospho-L-histidine + Cellobiose <=> Protein histidine + 6-Phospho-beta-D-glucosyl-(1,4)-D-glucose (R11172, EC 2.7.1.205). Catalysed by cellobiose PTS system EIIA component: B9C48_18280, B9C48_18340; cellobiose PTS system EIIB component: B9C48_18290, B9C48_18335; cellobiose PTS system EIIC component: B9C48_18215, B9C48_18285, B9C48_18345.
6-Phospho-beta-D-glucosyl-(1,4)-D-glucose => D-Glucose 6-phosphate + D-Glucose. 6-Phospho-beta-D-glucosyl-(1,4)-D-glucose + H2O <=> D-Glucose + D-Glucose 6-phosphate (R00839, EC 3.2.1.86). Catalysed by 6-phospho-beta-glucosidase: B9C48_18275; 6-phospho-beta-glucosidase: B9C48_09870, B9C48_18350.
Cellulose => Cellodextrin. Cellulose + H2O <=> Cellulose + Cellodextrin (R11307, EC 3.2.1.4). Catalysed by endoglucanase: B9C48_09240.
Cellodextrin <=> Cellobiose (R11308, EC 3.2.1.4). Catalysed by endoglucanase: B9C48_09240.
Starch <=> Dextrin + Maltose (R02112, EC 3.2.1.133). Catalysed by cyclomaltodextrinase / maltogenic alpha-amylase / neopullulanase: B9C48_16345.
Maltose => D-Glucose. Maltose + H2O <=> 2 D-Glucose (R00028, EC 3.2.1.20). Catalysed by alpha-glucosidase: B9C48_14475.
Maltose => D-Glucose + beta-D-Glucose 1-phosphate. Maltose + Orthophosphate <=> D-Glucose + beta-D-Glucose 1-phosphate (R01555, EC 2.4.1.8). Catalysed by maltose phosphorylase: B9C48_16320.
Maltose => Maltose 6'-phosphate. Protein N(pi)-phospho-L-histidine + Maltose <=> Protein histidine + Maltose 6'-phosphate (R04111, EC 2.7.1.208). Catalysed by alpha-glucoside PTS system EIICB component: B9C48_04145; sugar PTS system EIIA component: B9C48_10365.
Maltose 6'-phosphate => D-Glucose + D-Glucose 6-phosphate. H2O + Maltose 6'-phosphate <=> D-Glucose + D-Glucose 6-phosphate (R00838, EC 3.2.1.122). Catalysed by maltose-6'-phosphate glucosidase: B9C48_04135.
Dextrin => D-Glucose. Dextrin + H2O <=> D-Glucose + Dextrin (R01791, EC 3.2.1.10). Catalysed by oligo-1,6-glucosidase: B9C48_01575, B9C48_16315.
Cyclomaltodextrin => Maltodextrin. Cyclomaltodextrin + H2O <=> Maltodextrin (R03122, EC 3.2.1.54). Catalysed by cyclomaltodextrinase / maltogenic alpha-amylase / neopullulanase: B9C48_16345.
Maltodextrin => Maltose. Maltodextrin + H2O <=> Maltose (R11262, EC 3.2.1.133). Catalysed by cyclomaltodextrinase / maltogenic alpha-amylase / neopullulanase: B9C48_16345.
Sucrose => D-Glucose + D-Fructose. Sucrose + H2O <=> D-Fructose + D-Glucose (R00801, EC 3.2.1.10, 3.2.1.20, 3.2.1.26). Catalysed by oligo-1,6-glucosidase: B9C48_01575, B9C48_16315; alpha-glucosidase: B9C48_14475; beta-fructofuranosidase: B9C48_16290, B9C48_18045.
D-Fructose => D-Fructose 6-phosphate. ATP + D-Fructose <=> ADP + D-Fructose 6-phosphate (R00760, EC 2.7.1.4). Catalysed by fructokinase: B9C48_03255.
Sucrose => Sucrose 6-phosphate. Sucrose + Protein N(pi)-phospho-L-histidine <=> Sucrose 6-phosphate + Protein histidine (R00811, EC 2.7.1.211). Catalysed by sucrose PTS system EIIBCA or EIIBC component: B9C48_01075, B9C48_18050.
Sucrose 6-phosphate => D-Fructose + D-Glucose 6-phosphate. Sucrose 6-phosphate + H2O <=> D-Fructose + D-Glucose 6-phosphate (R03921, EC 3.2.1.26). Catalysed by beta-fructofuranosidase: B9C48_16290, B9C48_18045.
Isomaltose => D-Glucose. Isomaltose + H2O <=> alpha-D-Glucose + D-Glucose (R01718, EC 3.2.1.10). Catalysed by oligo-1,6-glucosidase: B9C48_01575, B9C48_16315.
Sucrose => Levan + D-Glucose. D-Glucose + Levan <=> Sucrose + Levan (R05140, EC 2.4.1.10). Catalysed by levansucrase: B9C48_19215.
Levan <=> Levanbiose (R11311, EC 3.2.1.65). Catalysed by levanase: B9C48_19220.
